Pathway: Nitrogen metabolism - Paenibacillus stellifer
KEGG pathway pste00910
Organism: Paenibacillus stellifer (Prokaryotes > Bacteria > Bacilli > Paenibacillus)
The steps and any description are KEGG's general ones. This genome's genes are matched to them by orthology.
Only part of this genome's gene assignments is listed here.
Class: Metabolism > Energy metabolism

The biological process of the nitrogen cycle is a complex interplay among different microorganisms catalyzing different reactions, where nitrogen is found in various oxidation states ranging from +5 in nitrate to -3 in ammonia. The core nitrogen cycle involves four reduction pathways and two oxidation pathways. Nitrogen fixation is the process of reducing atmospheric molecular nitrogen to ammonia, a biologically useful reduced form incorporated into amino acids and other vital compounds. The ability of fixing atmospheric nitrogen by the nitrogenase enzyme complex is present in restricted prokaryotes (diazotrophs). The other reduction pathways are assimilatory nitrate reduction and dissimilatory nitrate reduction both for conversion to ammonia, and denitrification. Denitrification is a respiration in which nitrate or nitrite is reduced as a terminal electron acceptor under low oxygen or anoxic conditions, producing gaseous nitrogen compounds (N2, NO and N2O) to the atmosphere. The two oxidation pathways are nitrification and anaerobic ammonium oxidation (anammox). Nitrification is the oxidation of ammonia (NH3) with oxygen into nitrite followed by the oxidation of nitrite into nitrate. The first step is performed by ammonia-oxidizing microorganisms (e.g., Nitrosomonas and Nitrosococcus) and the second step by nitrite-oxidizing microorganisms (e.g., Nitrobacter). Anammox is a biochemical process of oxidizing ammonium (NH4+) into dinitrogen gas (N2) using nitrite as an electron acceptor. It occurs in the anammoxosome, a membrane bound compartment inside the cytoplasm, of anammox bacteria (e.g., Planctomycetes).

## Assimilatory nitrate reduction, nitrate => ammonia (module M00531, partly present)
1. Nitrate => Nitrite. Reaction R00791 or R00794 or R00796 or R00798.
2. Nitrite => Ammonia. Ammonia + 2 H2O + 6 Oxidized ferredoxin <=> Nitrite + 6 Reduced ferredoxin + 6 H+ (R00790, EC 1.7.7.1). Catalysed by ferredoxin-nitrite reductase: PSTEL_24590. Alternatively: Ammonia + 3 NAD+ + 2 H2O <=> Nitrite + 3 NADH + 3 H+ (R00787, EC 1.7.1.4). Catalysed by nitrite reductase [NAD(P)H] small subunit: PSTEL_18440, PSTEL_23280; nitrite reductase [NAD(P)H] large subunit: PSTEL_18445, PSTEL_23285. Alternatively: Ammonia + 3 NADP+ + 2 H2O <=> Nitrite + 3 NADPH + 3 H+ (R00789, EC 1.7.1.4). Catalysed by nitrite reductase [NAD(P)H] small subunit: PSTEL_18440, PSTEL_23280; nitrite reductase [NAD(P)H] large subunit: PSTEL_18445, PSTEL_23285.

## Further reactions
  Nitrogen => Ammonia. 16 ATP + Nitrogen + 8 Reduced ferredoxin + 8 H+ + 16 H2O <=> 16 Orthophosphate + 16 ADP + 8 Oxidized ferredoxin + 2 Ammonia + Hydrogen (R05185, EC 1.18.6.1). Catalysed by nitrogenase delta subunit: PSTEL_11455; nitrogenase molybdenum-iron protein alpha chain: PSTEL_06660, PSTEL_07865, PSTEL_11450, PSTEL_15935, PSTEL_17080, PSTEL_20995; nitrogenase iron protein NifH: PSTEL_06670, nifH (PSTEL_11445), PSTEL_23435; nitrogenase molybdenum-iron protein beta chain: PSTEL_06655, PSTEL_07870, PSTEL_11460, PSTEL_15930, PSTEL_17085, PSTEL_20990.
  Ammonia => L-Glutamine. ATP + L-Glutamate + Ammonia <=> ADP + Orthophosphate + L-Glutamine (R00253, EC 6.3.1.2). Catalysed by glutamine synthetase: PSTEL_09210, PSTEL_15705.
  L-Glutamate <=> Ammonia. L-Glutamate + NADP+ + H2O <=> 2-Oxoglutarate + Ammonia + NADPH + H+ (R00248, EC 1.4.1.13). Catalysed by glutamate synthase (NADPH) large chain: PSTEL_05975; glutamate synthase (NADPH) small chain: PSTEL_02065, PSTEL_15540.
  L-Glutamine => L-Glutamate. 2 L-Glutamate + NADP+ <=> L-Glutamine + 2-Oxoglutarate + NADPH + H+ (R00114, EC 1.4.1.13). Catalysed by glutamate synthase (NADPH) large chain: PSTEL_05975; glutamate synthase (NADPH) small chain: PSTEL_02065, PSTEL_15540.
  Hydroxylamine => Ammonia. Ammonia + NAD+ + H2O <=> Hydroxylamine + NADH + H+ (R00143, EC 1.7.99.1). Catalysed by hydroxylamine reductase: PSTEL_25980.

## Other genes on the map
  PSTEL_14025: major facilitator transporter [K02575]

## Modules complete in this genome
  Nitrogen fixation, nitrogen => ammonia (M00175)
